One subsystem of 9785 (GEMsforTrophicLevels), a genome-scale metabolic model of Loxodonta africana: 18 reactions.

reaction | equation | compartment | EC | gene rule | PMID
HMR_9725 | NADP+ [cytosol] + NADPH [nucleus] <-> NADP+ [nucleus] + NADPH [cytosol] | several | - | - | -
vitaminA | 11-cis-retinol [cytosol] + 18-hydroxy-all-trans-retinoate [cytosol] + 18-hydroxy-all-trans-retinoate [endoplasmic reticulum] + 4-hydroxyvitamin A1 [cytosol] + 4-hydroxyvitamin A1 [endoplasmic reticulum] + 4-OH-13-cis-retinal [cytosol] + 4-OH-13-cis-retinal [endoplasmic reticulum] + 4-OH-retinal [cytosol] + 4-OH-retinal [endoplasmic reticulum] + 4-oxo-13-cis-retinoate [endoplasmic reticulum] + 4-oxo-9-cis-retinal [cytosol] + 4-oxo-9-cis-retinal [endoplasmic reticulum] + 4-oxo-9-cis-retinoyl-beta-glucuronide [cytosol] + 4-oxo-9-cis-retinoyl-beta-glucuronide [endoplasmic reticulum] + 4-oxo-all-trans-retinoate [cytosol] + 4-oxo-all-trans-retinoate [endoplasmic reticulum] + 4-oxoretinol [cytosol] + 5,8-epoxy-13-cis-retinoate [cytosol] + 9-cis-retinol [cytosol] + N-retinylidene-N-retinylethanolamine [cytosol] -> vitamin A derivatives [cytosol] | several | - | - | -
cofactors_vitamins | [protein]-N6-(lipoyl)lysine [cytosol] + biotin [cytosol] + CoA [cytosol] + cobamide-coenzyme [mitochondria] + cytochrome-C [mitochondria] + FADH2 [cytosol] + L-carnitine [cytosol] + NADH [cytosol] + NADPH [cytosol] + riboflavin [cytosol] + tetrahydrobiopterin [cytosol] + THF [cytosol] + ubiquinol [mitochondria] + 0.1 vitamin A derivatives [cytosol] + 0.1 vitamin D derivatives [cytosol] + 0.1 vitamin E derivatives [cytosol] -> cofactors and vitamins [cytosol] | several | - | - | -
biomass_components | alanine [cytosol] + arginine [cytosol] + asparagine [cytosol] + aspartate [cytosol] + cholesterol [cytosol] + cholesterol-ester pool [endoplasmic reticulum] + CL pool [cytosol] + cysteine [cytosol] + DNA [nucleus] + DNA-5-methylcytosine [nucleus] + glutamate [cytosol] + glutamine [cytosol] + glycine [cytosol] + histidine [cytosol] + isoleucine [cytosol] + leucine [cytosol] + lipid droplet [cytosol] + lysine [cytosol] + methionine [cytosol] + phenylalanine [cytosol] + phosphatidate-LD-TAG pool [cytosol] + PI pool [cytosol] + proline [cytosol] + RNA [cytosol] + serine [cytosol] + SM pool [cytosol] + threonine [cytosol] + tryptophan [cytosol] + tyrosine [cytosol] + valine [cytosol] + glycogen [cytosol] + cofactors and vitamins [cytosol] -> biomass [cytosol] | several | - | - | - Closed in the default model.
HMR Biomass Renal Cancer Reaction | 0.0031466 1,2-diacylglycerol-LD-TAG pool [cytosol] + 0.0012642 2-lysolecithin pool [cytosol] + 0.11871 alanine [cytosol] + 0.0009274 arginine [cytosol] + 0.012056 asparagine [cytosol] + 0.69277 aspartate [cytosol] + 0.0082708 cholesterol [cytosol] + 0.0065713 cholesterol-ester pool [endoplasmic reticulum] + 0.00057356 CL pool [cytosol] + 0.0012056 cysteine [cytosol] + 0.007581 DNA [nucleus] + 0.16786 glutamate [cytosol] + 0.19104 glutamine [cytosol] + 0.13911 glycine [cytosol] + 0.028749 histidine [cytosol] + 0.0037096 isoleucine [cytosol] + 0.011129 leucine [cytosol] + 0.009274 lysine [cytosol] + 0.0018548 methionine [cytosol] + 0.017171 PC-LD pool [cytosol] + 0.020051 PE-LD pool [cytosol] + 0.0037096 phenylalanine [cytosol] + 0.016414 phosphatidate-LD-TAG pool [cytosol] + 0.0030972 PI pool [cytosol] + 0.017992 proline [cytosol] + 0.005891 PS-LD pool [cytosol] + 0.0308145 RNA [cytosol] + 0.037096 serine [cytosol] + 0.0024143 SM pool [cytosol] + 0.027482 TAG-LD pool [cytosol] + 0.020403 threonine [cytosol] + 0.0009274 tryptophan [cytosol] + 0.0055644 tyrosine [cytosol] + 0.012056 valine [cytosol] + 0.26551 glycogen [cytosol] + 0.001 cofactors and vitamins [cytosol] + 0.0038601 1-acylglycerol-3P pool [cytosol] -> biomass [cytosol] | several | 2.5.1.18 | - | - Closed in the default model.
vitaminD | 24-oxo-1alpha,23,25-trihydroxyvitamin D3 [cytosol] + 24-oxo-1alpha,23,25-trihydroxyvitamin D3 [mitochondria] + 25-hydroxyvitamin D3-26,23-lactone [cytosol] + 25-hydroxyvitamin D3-26,23-lactone [mitochondria] -> vitamin D derivatives [cytosol] | several | - | - | -
vitaminE | 3-carboxy-alpha-chromanol + gamma-CEHC-glucuronide -> vitamin E derivatives | cytosol | - | - | -
xenobiotics | (1aalpha,2beta,3alpha,11calpha)-1a,2,3,11c-tetrahydro-6,11-dimethylbenzo[6,7]phenanthro[3,4-b]oxirene-2,3-diol [cytosol] + (1R)-hydroxy-(2R)-glutathionyl-1,2-dihydronaphthalene [cytosol] + (1S)-hydroxy-(2S)-glutathionyl-1,2-dihydronaphthalene [cytosol] + 1,2-dihydroxy-3,4-epoxy-1,2,3,4-tetrahydronaphthalene [cytosol] + 1,2-naphthoquinone [cytosol] + 1,4-naphthoquinone [cytosol] + 1-naphthylamine [cytosol] + 1-nitro-5,6-dihydroxy-dihydronaphthalene [cytosol] + 1-nitro-5-glutathionyl-6-hydroxy-5,6-dihydronaphthalene [cytosol] + 1-nitro-5-hydroxy-6-glutathionyl-5,6-dihydronaphthalene [cytosol] + 1-nitro-7-glutathionyl-8-hydroxy-7,8-dihydronaphthalene [cytosol] + 1-nitro-7-hydroxy-8-glutathionyl-7,8-dihydronaphthalene [cytosol] + 2,2-dichloro-1,1-ethanediol [cytosol] + 2,3-dihydro-2-S-glutathionyl-3-hydroxy bromobenzene [cytosol] + 2-bromophenol [cytosol] + 3,4-dihydro-3-hydroxy-4-S-glutathionyl bromobenzene [cytosol] + 3-succinoylpyridine [cytosol] + 4-(methylnitrosamino)-1-(1-oxido-3-pyridinyl)-1-butanone [cytosol] + 4-(methylnitrosamino)-1-(3-pyridyl)-1-butanol glucuronide [cytosol] + 4-(methylnitrosamino)-1-(3-pyridyl-N-oxide)-1-butanol [cytosol] + 4,5-dihydro-4-hydroxy-5-S-glutathionyl-benzo[a]pyrene [cytosol] + 4-bromo-3,5-cyclohexadiene-1,2-dione [cytosol] + 6-[2,3-dihydroxy-1-(hydroxymethyl)propyl]-1,2-dihydro-7-hydroxy-9-methoxy-cyclopenta[c][1]benzopyran-3,4-dione [cytosol] + 7,8-dihydro-7-hydroxy-8-S-glutathionyl-benzo[a]pyrene [cytosol] + 7-hydroxymethyl-12-methylbenz[a]anthracene sulfate [cytosol] + 9-hydroxybenzo[a]pyrene-4,5-oxide [cytosol] + aflatoxin B1-endo-8,9-epoxide [cytosol] + aflatoxin B1-exo-8,9-epoxide-GSH [cytosol] + aflatoxin M1-8,9-epoxide [cytosol] + aflatoxin Q1 [cytosol] + benzo[a]pyrene-7,8-dihydrodiol-9,10-oxide [cytosol] + dichloroacetate [cytosol] + gamma-hydroxy-3-pyridinebutanoate [cytosol] + 2 hydrobromic acid [cytosol] + hydrochloride [cytosol] + nitrogen [cytosol] + NNAL-N-glucuronide [cytosol] + N-nitrosomethanamine [cytosol] + S-(1,2-dichlorovinyl)glutathione [cytosol] + S-(2,2-dichloro-1-hydroxy)ethyl glutathione [cytosol] + S-(2-hydroxyethyl)glutathione [cytosol] + trans-5,6-dihydro-5,6-dihydroxy-7,12-dimethylbenz[a]anthracene [cytosol] + trichloroethanol glucuronide [cytosol] -> xenobiotics [extracellular] | several | - | - | -
arachidonates | (11R)-HPETE [cytosol] + (13E)-11alpha-hydroxy-9,15-dioxoprost-13-enoate [cytosol] + (13E)-tetranor-16-carboxy-LTE4 [peroxisome] + (18R)-hydroxy-(5Z,8Z,11Z,14Z,16E)-eicosapentaenoic acid [cytosol] + 10,11-dihydro-12R-hydroxy-LTC4 [cytosol] + 10,11-dihydro-12R-hydroxy-LTC4 [mitochondria] + 10,11-dihydro-12R-hydroxy-LTC4 [peroxisome] + 10-HETE [cytosol] + 10-HETE [endoplasmic reticulum] + 10-hydroxy-octadec-(12Z)-enoate-9-beta-D-glucuronide [cytosol] + 10-hydroxy-octadec-(12Z)-enoate-9-beta-D-glucuronide [endoplasmic reticulum] + 11,12,15-THETA [cytosol] + 11,12-DHET [cytosol] + 11,12-dihydroxy-(5E,7E,9E,14Z)-eicosatetraenoate [cytosol] + 11,14,15-THETA [cytosol] + 11,15-cyclo-8,12,14-trihydroxy-(5Z,9E)-eicosadienoic acid [cytosol] + 11beta-hydroxyandrost-4-ene-3,17-dione [cytosol] + 11beta-hydroxyandrost-4-ene-3,17-dione [mitochondria] + 11beta-hydroxyandrost-4-ene-3,17-dione [endoplasmic reticulum] + 11-dehydro-thromboxane B2 [cytosol] + 11-HETE [cytosol] + 11-HpODE [cytosol] + 11-trans-LTE4 [cytosol] + 12(R)-HPETE [cytosol] + 12(S)-HHT [cytosol] + 12,20-diHETE [cytosol] + 12,20-diHETE [endoplasmic reticulum] + 12,20-dioxo-LTB4 [cytosol] + 12-epi-LTB4 [cytosol] + 12-hetre [cytosol] + 12-hydroperoxyeicosatetraenoate-glyceryl-ester [cytosol] + 12-hydroxy-13-O-D-glucuronoside-octadec-(9Z)-enoate [cytosol] + 12-hydroxy-13-O-D-glucuronoside-octadec-(9Z)-enoate [endoplasmic reticulum] + 12-hydroxy-arachidonate [endoplasmic reticulum] + 12-O-D-glucuronoside-13-hydroxyoctadec-(9Z)-enoate [cytosol] + 12-O-D-glucuronoside-13-hydroxyoctadec-(9Z)-enoate [endoplasmic reticulum] + 12-oxo-10,11-dihydro-20-COOH-LTB4 [cytosol] + 12-oxo-10,11-dihydro-20-COOH-LTB4 [endoplasmic reticulum] + 12-oxo-c-LTB3 [endoplasmic reticulum] + 12-oxoETE [cytosol] + 13(S)-HODE [cytosol] + 13,14-dihydro-15-keto-PGD2 [cytosol] + 13,14-dihydro-lipoxin A4 [cytosol] + 13-cis-retinoyl-beta-D-glucuronide [endoplasmic reticulum] + 13-HETE [cytosol] + 14,15-DHET [cytosol] + 14,15-EET [endoplasmic reticulum] + 15(S)-HEPE [cytosol] + 15(S)-HETrE [cytosol] + 15-deoxy-delta-12,14-PGD2 [cytosol] + 15-deoxy-delta-12,14-PGJ2 [cytosol] + 15-deoxy-PGD2 [cytosol] + 15-epi-lipoxin A4 [cytosol] + 15-epi-lipoxin A4 [peroxisome] + 15-epi-lipoxin A4 [endoplasmic reticulum] + 15-epi-lipoxin A5 [cytosol] + 15-epi-lipoxin A5 [peroxisome] + 15-epi-lipoxin A5 [endoplasmic reticulum] + 15-epi-lipoxin B4 [cytosol] + 15-epi-lipoxin B4 [peroxisome] + 15-epi-lipoxin B4 [endoplasmic reticulum] + 15-epi-lipoxin B5 [cytosol] + 15-epi-lipoxin B5 [peroxisome] + 15-epi-lipoxin B5 [endoplasmic reticulum] + 15-keto-prostaglandin F2alpha [cytosol] + 15-oxo-prostaglandin E2-glyceryl ester [cytosol] + 16(R)-HETE [cytosol] + 16,18-oxo-18-CoA-dinor-LTE4 [peroxisome] + 17-HETE [cytosol] + 18-COOH-LTB4 [mitochondria] + 18-COOH-LTE4 [peroxisome] + 18-HETE [cytosol] + 18-hydroxy-arachidonate [endoplasmic reticulum] + 19(S)-HETE [cytosol] + 20-hydroxy-5S-HETE [cytosol] + 20-hydroxy-LTB5 [cytosol] + 20-hydroxy-LTB5 [endoplasmic reticulum] + 20-OH-hepoxilin A3 [cytosol] + 20-OH-hepoxilin A3 [endoplasmic reticulum] + 20-trihydroxy-LTB4 [cytosol] + 3(S),10(R)-OH-octadeca-6-trans-4,12-cis-trienoate [mitochondria] + 3(S),10(R)-OH-octadeca-6-trans-4,12-cis-trienoate [peroxisome] + 5(S),6(S)-epoxy-15(R)-HEPE [nucleus] + 5(S)-HEPE [peroxisome] + 5(S)-HpEPE [nucleus] + 5,12,18R-TriHEPE [cytosol] + 5,12,20-TriHETE [cytosol] + 5,12-dihydroxy-(6E)-LTB5 [cytosol] + 5,15-DiHETE [cytosol] + 5,6-DHET [cytosol] + 5,6-EET [endoplasmic reticulum] + 5,6-epoxy-(8Z)-tetradecenoic acid [cytosol] + 5-oxo-12(R)-hydroxy-eicosa-(8E,10E,14Z)-trienoyl-CoA [cytosol] + 5-oxo-12(R)-hydroxy-eicosa-(8E,10E,14Z)-trienoyl-CoA [endoplasmic reticulum] + 5-oxo-12(S)-hydroxy-eicosa-(8E,10E,14Z)-trienoyl-CoA [cytosol] + 5-oxo-12(S)-hydroxy-eicosa-(8E,10E,14Z)-trienoyl-CoA [endoplasmic reticulum] + 6,7-dihydro-12-epi-LTB4 [cytosol] + 6,7-dihydro-12-epi-LTB4 [mitochondria] + 6,7-dihydro-12-epi-LTB4 [peroxisome] + 6,7-dihydro-LTB4 [cytosol] + 6,7-dihydro-LTB4 [mitochondria] + 6,7-dihydro-LTB4 [peroxisome] + 6,7-dihydro-LTB4 [endoplasmic reticulum] + 6-oxo-prostaglandin E1 [cytosol] + 6-oxo-prostaglandin F1alpha [endoplasmic reticulum] + 6-trans-12-epi-LTB4 [cytosol] + 6-trans-12-epi-LTB4 [mitochondria] + 6-trans-12-epi-LTB4 [peroxisome] + 6-trans-LTB4 [cytosol] + 6-trans-LTB4 [mitochondria] + 6-trans-LTB4 [peroxisome] + 7-HETE [cytosol] + 8(S)-HETE [cytosol] + 8,9-DHET [cytosol] + 8,9-EET [endoplasmic reticulum] + 8,9-epoxy-(5Z)-tetradecenoic acid [cytosol] + 8-HETE [cytosol] + 9-HETE [cytosol] + hepoxilin A3-c [cytosol] + hepoxilin A3-c [peroxisome] + leukotriene D5 [cytosol] + lipoxin A4 [nucleus] + lipoxin A4 [peroxisome] + lipoxin A4 [endoplasmic reticulum] + lipoxin B4 [peroxisome] + lipoxin B4 [endoplasmic reticulum] + malonic-dialdehyde [cytosol] + N-acetyl-LTE4 [cytosol] + N-acetyl-LTE4 [nucleus] + omega-carboxy-trinor-LTB4 [mitochondria] + omega-carboxy-trinor-LTB4 [peroxisome] + prostaglandin E2 [endoplasmic reticulum] + prostaglandin E3 [nucleus] + prostaglandin H1 [endoplasmic reticulum] + prostaglandin J2 [endoplasmic reticulum] + prostaglandin-PGB2-glyceryl ester [cytosol] + prostaglandin-PGE2-1-glyceryl ester [cytosol] + prostaglandin-PGE2-3-glyceryl ester [cytosol] + S-(11-hydroxy-9-deoxy-delta12-PGD2)-glutathione [cytosol] + S-(11-OH-9-deoxy-delta9,12-PGD2)-glutathione [cytosol] + S-(PGA1)-glutathione [cytosol] + S-(PGA2)-glutathione [cytosol] + S-(PGJ2)-glutathione [cytosol] + trioxilin A3 [cytosol] + trioxilin A3 [peroxisome] + trioxilin A3 [endoplasmic reticulum] + trioxilin B3 [cytosol] -> arachidonate derivatives [extracellular] | several | - | - | -
steroids | 16alpha-hydroxyestrone [cytosol] + 16alpha-hydroxyestrone [endoplasmic reticulum] + 19-hydroxytestosterone [endoplasmic reticulum] + 21-hydroxyallopregnanolone [cytosol] + 27alpha-hydroxy-7-dehydrocholesterol [cytosol] + 2-hydroxy-17beta-estradiol-1-S-glutathione [cytosol] + 2-hydroxy-17beta-estradiol-1-S-glutathione [mitochondria] + 2-hydroxy-17beta-estradiol-1-S-glutathione [peroxisome] + 2-hydroxy-17beta-estradiol-1-S-glutathione [endoplasmic reticulum] + 2-hydroxy-17beta-estradiol-4-S-glutathione [cytosol] + 2-hydroxy-17beta-estradiol-4-S-glutathione [mitochondria] + 2-hydroxy-17beta-estradiol-4-S-glutathione [peroxisome] + 2-hydroxy-17beta-estradiol-4-S-glutathione [endoplasmic reticulum] + 2-hydroxy-3-methoxy-17beta-estradiol [cytosol] + 2-hydroxy-3-methoxyestrone [cytosol] + 2-hydroxyestradiol-17beta [lysosome] + 2-hydroxyestradiol-17beta [endoplasmic reticulum] + 2-hydroxyestrone-1-S-glutathione [cytosol] + 2-hydroxyestrone-1-S-glutathione [mitochondria] + 2-hydroxyestrone-1-S-glutathione [peroxisome] + 2-hydroxyestrone-1-S-glutathione [endoplasmic reticulum] + 2-hydroxyestrone-4-S-glutathione [cytosol] + 2-hydroxyestrone-4-S-glutathione [mitochondria] + 2-hydroxyestrone-4-S-glutathione [peroxisome] + 2-hydroxyestrone-4-S-glutathione [endoplasmic reticulum] + 2-methoxyestradiol-17beta [cytosol] + 2-methoxyestrone [cytosol] + 2-methoxyestrone [endoplasmic reticulum] + 3alpha,7alpha,12alpha,25-tetrahydroxy-5beta-cholestane-24-one [endoplasmic reticulum] + 3alpha-hydroxy-5alpha-pregnan-20-one [cytosol] + 3-monoiodo-L-thyronine [endoplasmic reticulum] + 3-O-methyldopa [cytosol] + 4-(2-amino-3-hydroxyphenyl)-4-oxobutanoic acid-O-glucoside [cytosol] + 4-(methylnitrosamino)-1-(1-oxido-3-pyridinyl)-1-butanone [cytosol] + 4,6,7-trihydroxy-1,2,3,4-tetrahydroisoquinoline [cytosol] + 4,6-dihydroxyquinoline [cytosol] + 4,8-dihydroxyquinoline [cytosol] + 4-hydroxy-17beta-estradiol-2-S-glutathione [cytosol] + 4-hydroxy-17beta-estradiol-2-S-glutathione [mitochondria] + 4-hydroxy-17beta-estradiol-2-S-glutathione [peroxisome] + 4-hydroxy-17beta-estradiol-2-S-glutathione [endoplasmic reticulum] + 4-hydroxy-2-nonenal [cytosol] + 4-hydroxyestrone-2-S-glutathione [cytosol] + 4-hydroxyestrone-2-S-glutathione [mitochondria] + 4-hydroxyestrone-2-S-glutathione [peroxisome] + 4-hydroxyestrone-2-S-glutathione [endoplasmic reticulum] + 4-methoxy-17beta-estradiol [cytosol] + 4-methoxyestrone [cytosol] + estrone-2,3-semiquinone [endoplasmic reticulum] + estrone-3,4-semiquinone [endoplasmic reticulum] + methaneselenol [cytosol] -> steroids [extracellular] | several | - | - | -
Generic Human Biomass Reaction | 0.505626 alanine [cytosol] + 0.35926 arginine [cytosol] + 0.279425 asparagine [cytosol] + 0.352607 aspartate [cytosol] + 20.7045 ATP [cytosol] + 0.020401 cholesterol [cytosol] + 0.011658 CL pool [cytosol] + 0.039036 CTP [cytosol] + 0.046571 cysteine [cytosol] + 0.013183 dATP [nucleus] + 0.009442 dCTP [nucleus] + 0.009898 dGTP [nucleus] + 0.013091 dTTP [nucleus] + 0.275194 glucose-6-phosphate [cytosol] + 0.385872 glutamate [cytosol] + 0.325996 glutamine [cytosol] + 0.538891 glycine [cytosol] + 0.036117 GTP [cytosol] + 20.6508 H2O [cytosol] + 0.126406 histidine [cytosol] + 0.286078 isoleucine [cytosol] + 0.545544 leucine [cytosol] + 0.592114 lysine [cytosol] + 0.153018 methionine [cytosol] + 0.154463 PC-LD pool [cytosol] + 0.055374 PE-LD pool [cytosol] + 0.259466 phenylalanine [cytosol] + 0.023315 PI pool [cytosol] + 0.412484 proline [cytosol] + 0.005829 PS-LD pool [cytosol] + 0.392525 serine [cytosol] + 0.017486 SM pool [cytosol] + 0.31269 threonine [cytosol] + 0.013306 tryptophan [cytosol] + 0.159671 tyrosine [cytosol] + 0.053446 UTP [cytosol] + 0.352607 valine [cytosol] + 0.002914 PG-CL pool [cytosol] -> 20.6508 ADP [cytosol] + 20.6508 H+ [cytosol] + 20.6508 Pi [cytosol] + biomass [cytosol] | several | - | - | - Closed in the default model.
Biomass maintenance reaction without replication precursors | 0.50563 alanine + 0.35926 arginine + 0.27942 asparagine + 0.35261 aspartate + 20.7045 ATP + 0.020401 cholesterol + 0.011658 CL pool + 0.039036 CTP + 0.046571 cysteine + 0.27519 glucose-6-phosphate + 0.38587 glutamate + 0.326 glutamine + 0.53889 glycine + 0.036117 GTP + 20.6508 H2O + 0.12641 histidine + 0.28608 isoleucine + 0.54554 leucine + 0.59211 lysine + 0.15302 methionine + 0.15446 PC-LD pool + 0.055374 PE-LD pool + 0.25947 phenylalanine + 0.023315 PI pool + 0.41248 proline + 0.005829 PS-LD pool + 0.39253 serine + 0.017486 SM pool + 0.31269 threonine + 0.013306 tryptophan + 0.15967 tyrosine + 0.053446 UTP + 0.35261 valine + 0.002914 PG-CL pool -> 20.6508 ADP + 20.6508 H+ + 20.6508 Pi + biomass | cytosol | - | - | - Closed in the default model.
Biomass maintenance reaction without replication, transcription, and translation precursors | 20.7045 ATP + 0.020401 cholesterol + 0.011658 CL pool + 0.27519 glucose-6-phosphate + 20.6508 H2O + 0.15446 PC-LD pool + 0.055374 PE-LD pool + 0.023315 PI pool + 0.005829 PS-LD pool + 0.017486 SM pool + 0.002914 PG-CL pool -> 20.6508 ADP + 20.6508 H+ + 20.6508 Pi + biomass | cytosol | - | - | - Closed in the default model.
Protein pool for biomass reaction | 0.0721 glycyl-tRNA(gly) + 0.0801 L-alanyl-tRNA(ala) + 0.0512 L-arginyl-tRNA(arg) + 0.0375 L-asparaginyl-tRNA(asn) + 0.0556 L-aspartyl-tRNA(asp) + 0.0183 L-cysteinyl-tRNA(cys) + 0.0428 L-glutaminyl-tRNA(gln) + 0.0783 L-glutamyl-tRNA(glu) + 0.0228 L-histidyl-tRNA(his) + 0.0442 L-isoleucyl-tRNA(ile) + 0.0911 L-leucyl-tRNA(leu) + 0.0719 L-lysyl-tRNA(lys) + 0.0222 L-methionyl-tRNA(met) + 0.0368 L-phenylalanyl-tRNA(phe) + 0.051 L-prolyl-tRNA(pro) + 0.0661 L-seryl-tRNA(ser) + 0.0535 L-threonyl-tRNA(thr) + 0.0098 L-tryptophanyl-tRNA(trp) + 0.0281 L-tyrosyl-tRNA(tyr) + 0.0667 L-valyl-tRNA(val) -> 0.0801 tRNA(ala) + 0.0512 tRNA(arg) + 0.0375 tRNA(asn) + 0.0556 tRNA(asp) + 0.0183 tRNA(cys) + 0.0428 tRNA(gln) + 0.0783 tRNA(glu) + 0.0721 tRNA(gly) + 0.0228 tRNA(his) + 0.0442 tRNA(ile) + 0.0911 tRNA(leu) + 0.0719 tRNA(lys) + 0.0222 tRNA(met) + 0.0368 tRNA(phe) + 0.051 tRNA(pro) + 0.0661 tRNA(ser) + 0.0535 tRNA(thr) + 0.0098 tRNA(trp) + 0.0281 tRNA(tyr) + 0.0667 tRNA(val) + protein pool biomass | cytosol | - | - | -
Generic human cell biomass reaction | 45 ATP [cytosol] + 0.0267 DNA [nucleus] + 45 H2O [cytosol] + 0.1124 RNA [cytosol] + 0.4062 glycogen [cytosol] + 0.0012 cofactor pool biomass [cytosol] + 5.3375 protein pool biomass [cytosol] + 0.2212 lipid pool biomass [cytosol] + 0.4835 metabolite pool biomass [cytosol] -> 45 H+ [cytosol] + 45 Pi [cytosol] + biomass [cytosol] | several | - | - | -
Lipid pool for biomass reaction | 0.1155 cholesterol + 0.0115 cholesterol-ester pool + 0.0205 CL pool + 0.5029 PC-LD pool + 0.1905 PE-LD pool + 0.0692 PI pool + 0.019 PS-LD pool + 0.0613 SM pool + 0.0096 PG-CL pool -> lipid pool biomass | cytosol | - | - | -
Small metabolite pool for biomass reaction | 0.0043 (S)-dihydroorotate + 0.0014 2,3-bisphospho-D-glycerate + 0.0022 3-phospho-D-glycerate + 0.0025 3-phosphoserine + 0.0002 acetyl-CoA + 0.0033 ADP + 0.0046 AKG + 0.0404 alanine + 0.0002 AMP + 0.0015 arginine + 0.0012 asparagine + 0.0865 aspartate + 0.0271 ATP + 0.0034 citrate + 0.0234 CoA + 0.0052 CTP + 0.0005 cysteine + 0.0001 dAMP + 0.0002 dCMP + 0.0094 DHAP + 0.0088 fructose-1,6-bisphosphate + 0.0006 fructose-6-phosphate + 0.0028 fumarate + 0.0008 GAP + 0.0002 GDP + 0.0039 glucose-6-phosphate + 0.3694 glutamate + 0.0998 glutamine + 0.0215 glycine + 0.0001 GMP + 0.0179 GSH + 0.0001 GSSG + 0.0039 GTP + 0.0024 histidine + 0.0002 isocitrate + 0.0102 isoleucine + 0.0102 leucine + 0.0029 lysine + 0.0081 malate + 0.0037 methionine + 0.0029 NAD+ + 0.0004 NADH + 0.0002 NADP+ + 0.0004 NADPH + 0.0049 phenylalanine + 0.0102 phenylpyruvate + 0.0071 proline + 0.034 pyruvate + 0.0002 ribose-5-phosphate + 0.0282 serine + 0.0388 threonine + 0.001 tryptophan + 0.0054 tyrosine + 0.0008 UDP + 0.0088 UDP-glucose + 0.0006 UDP-glucuronate + 0.052 UDP-N-acetylglucosamine + 0.0102 UTP + 0.0088 valine -> metabolite pool biomass | cytosol | - | - | -
Cofactors and vitamins pool for biomass reaction | 0.0345 11-cis-retinol [cytosol] + 0.0172 18-hydroxy-all-trans-retinoate [cytosol] + 0.0172 18-hydroxy-all-trans-retinoate [endoplasmic reticulum] + 0.0172 24-oxo-1alpha,23,25-trihydroxyvitamin D3 [cytosol] + 0.0172 24-oxo-1alpha,23,25-trihydroxyvitamin D3 [mitochondria] + 0.0172 25-hydroxyvitamin D3-26,23-lactone [cytosol] + 0.0172 25-hydroxyvitamin D3-26,23-lactone [mitochondria] + 0.0345 3-carboxy-alpha-chromanol [cytosol] + 0.0172 4-hydroxyvitamin A1 [cytosol] + 0.0172 4-hydroxyvitamin A1 [endoplasmic reticulum] + 0.0172 4-OH-13-cis-retinal [cytosol] + 0.0172 4-OH-13-cis-retinal [endoplasmic reticulum] + 0.0172 4-OH-retinal [cytosol] + 0.0172 4-OH-retinal [endoplasmic reticulum] + 0.0345 4-oxo-13-cis-retinoate [endoplasmic reticulum] + 0.0172 4-oxo-9-cis-retinal [cytosol] + 0.0172 4-oxo-9-cis-retinal [endoplasmic reticulum] + 0.0172 4-oxo-9-cis-retinoyl-beta-glucuronide [cytosol] + 0.0172 4-oxo-9-cis-retinoyl-beta-glucuronide [endoplasmic reticulum] + 0.0172 4-oxo-all-trans-retinoate [cytosol] + 0.0172 4-oxo-all-trans-retinoate [endoplasmic reticulum] + 0.0345 4-oxoretinol [cytosol] + 0.0345 5,8-epoxy-13-cis-retinoate [cytosol] + 0.0345 9-cis-retinol [cytosol] + 0.0345 biotin [cytosol] + 0.0345 cobamide-coenzyme [mitochondria] + 0.0345 FADH2 [cytosol] + 0.0345 gamma-CEHC-glucuronide [cytosol] + 0.0345 heme [mitochondria] + 0.0345 L-carnitine [cytosol] + 0.0345 lipoic acid [cytosol] + 0.0345 N-retinylidene-N-retinylethanolamine [cytosol] + 0.0345 pyridoxal-phosphate [cytosol] + 0.0345 riboflavin [cytosol] + 0.0345 tetrahydrobiopterin [cytosol] + 0.0345 THF [cytosol] + 0.0345 thiamin-PP [cytosol] + 0.0345 ubiquinol [mitochondria] -> cofactor pool biomass [cytosol] | several | - | - | -

Subsystem: Artificial reactions